# Maribacter cobaltidurans B1

Carbohydrate-active enzymes of this genome, by CAZy family (locus or protein name [GenBank protein]).
Taxonomy ID: 1178778
Lineage: cellular organisms; Bacteria; Pseudomonadati; FCB group; Bacteroidota/Chlorobiota group; Bacteroidota; Flavobacteriia; Flavobacteriales; Flavobacteriaceae; Maribacter
Glycoside Hydrolases (GH) in 56 proteins; GlycosylTransferases (GT) in 39 proteins; Carbohydrate Esterases (CE) in 9 proteins; Carbohydrate-Binding Modules (CBM) in 13 proteins

GH1 (1): CJ263_05315 [ASV29679.1]
GH2 (2): CJ263_01505 [ASV29010.1]; CJ263_05500 [ASV29714.1]
GH3 (3): CJ263_00790 [ASV28884.1]; CJ263_00645 [ASV28857.1]; CJ263_06745 [ASV29944.1]
GH5 (2): CJ263_16055 [ASV31605.1]; CJ263_05455 [ASV29706.1]
GH10 (3): CJ263_20505 [ASV32790.1]; CJ263_18065 [ASV31967.1]; CJ263_04700 [ASV29568.1]
GH13 (5): CJ263_17795 [ASV32757.1]; CJ263_13705 (PulA) [ASV31182.1]; CJ263_11945 [ASV30870.1]; CJ263_09105 [ASV30358.1]; CJ263_10415 [ASV30590.1]
GH15 (1): CJ263_17525 [ASV31871.1]
GH16 (1): CJ263_20615 [ASV32792.1]
GH20 (2): CJ263_06755 [ASV29946.1]; CJ263_01895 [ASV29075.1]
GH23 (1): CJ263_17645 [ASV31893.1]
GH23+CBM50+CBM50 (1): CJ263_08220 [ASV32616.1]
GH29 (1): CJ263_10565 [ASV30617.1]
GH31 (2): CJ263_14955 [ASV31412.1]; CJ263_02455 [ASV29175.1]
GH32 (1): CJ263_10655 [ASV30635.1]
GH36 (1): CJ263_02515 [ASV29186.1]
GH43 (6): CJ263_05475 [ASV32575.1]; CJ263_05465 [ASV29708.1]; CJ263_03350 [ASV29331.1]; CJ263_04710 [ASV29570.1]; CJ263_05470 [ASV29709.1]; CJ263_05460 [ASV29707.1]
GH43+CBM91 (2): CJ263_04765 [ASV29579.1]; CJ263_04740 [ASV29575.1]
GH43+CBMnc (1): CJ263_18050 [ASV31964.1]
GH51 (1): CJ263_02695 [ASV29220.1]
GH65 (1): CJ263_10410 [ASV30589.1]
GH67 (2): CJ263_20465 [ASV32415.1]; CJ263_04690 [ASV32565.1]
GH73+CBM50 (1): CJ263_12635 [ASV30994.1]
GH92 (2): CJ263_12915 [ASV31038.1]; CJ263_05440 [ASV29703.1]
GH95 (2): CJ263_04735 [ASV29574.1]; CJ263_06400 [ASV29880.1]
GH109 (2): CJ263_02520 [ASV29187.1]; CJ263_03230 [ASV29312.1]
GH113 (2): CJ263_16995 [ASV31774.1]; CJ263_10620 [ASV30628.1]
GH115 (1): CJ263_20500 [ASV32422.1]
GH127 (1): CJ263_02690 [ASV29219.1]
GH130 (1): CJ263_16555 [ASV31696.1]
GH171 (1): CJ263_03285 [ASV32536.1]
GH177 (1): CJ263_02450 [ASV29174.1]
GHnc (1): CJ263_02990 [ASV32531.1]
GT1 (3): CJ263_05310 [ASV29678.1]; CJ263_08070 (fragment) [ASV30179.1]; CJ263_08075 (fragment) [ASV30180.1]
GT2 (16): CJ263_17360 [ASV31842.1]; CJ263_19270 [ASV32192.1]; CJ263_10595 [ASV30623.1]; CJ263_10635 [ASV30631.1]; CJ263_00110 [ASV28759.1]; CJ263_01925 [ASV29080.1]; CJ263_17610 [ASV31887.1]; CJ263_06160 [ASV32585.1]; CJ263_10030 [ASV30521.1]; CJ263_01790 [ASV29057.1]; CJ263_20595 [ASV32437.1]; CJ263_01930 [ASV29081.1]; CJ263_03840 [ASV29427.1]; CJ263_07270 [ASV30037.1]; CJ263_10600 [ASV30624.1]; CJ263_18190 [ASV31989.1]
GT4 (4): CJ263_00595 [ASV28848.1]; CJ263_00640 (BshA) [ASV28856.1]; CJ263_00590 [ASV28847.1]; CJ263_00585 [ASV28846.1]
GT5 (2): CJ263_03460 [ASV29353.1]; CJ263_09590 (fragment) [ASV32643.1]
GT9 (1): CJ263_08035 (fragment) [ASV32612.1]
GT19 (1): CJ263_10780 [ASV30658.1]
GT20 (1): CJ263_17520 [ASV31870.1]
GT28 (1): CJ263_13510 (MurG) [ASV31147.1]
GT30 (1): CJ263_04515 [ASV29541.1]
GT35 (1): CJ263_11940 [ASV30869.1]
GT51 (2): CJ263_14495 [ASV31324.1]; CJ263_07790 [ASV30132.1]
GT119 (2): CJ263_10815 [ASV30665.1]; CJ263_13505 [ASV31146.1]
GT121 (2): CJ263_00570 [ASV28843.1]; CJ263_08090 [ASV30183.1]
GTnc (2): CJ263_00195 [ASV28775.1]; CJ263_19310 [ASV32200.1]
CE4 (1): CJ263_06130 [ASV29829.1]
CE6+CEnc+CBM48+CEnc (1): CJ263_04775 [ASV29581.1]
CE11 (1): CJ263_18945 [ASV32128.1]
CE14 (1): CJ263_19855 (Bshb1) [ASV32295.1]
CE15 (1): CJ263_04760 [ASV32567.1]
CE20 (3): CJ263_16525 [ASV31690.1]; CJ263_20495 [ASV32421.1]; CJ263_04715 [ASV29571.1]
CBM6 (2): CJ263_02595 [ASV29201.1]; CJ263_06760 [ASV29947.1]
CBM38 (1): CJ263_02085 [ASV29109.1]
CBM48+GH13 (1): CJ263_14950 [ASV31411.1]
CBM50 (1): CJ263_15005 [ASV31421.1]
CBM50+CBM50+CBM50 (1): CJ263_14725 [ASV31367.1]
CBM108 (1): CJ263_18695 [ASV32774.1]